# Selenocompound metabolism - Staphylococcus lutrae
KEGG pathway slz00450
Organism: Staphylococcus lutrae (Prokaryotes > Bacteria > Bacilli > Staphylococcus)
Derived from the reference map by orthology, which does not show that the pathway is active here.
Class: Metabolism > Metabolism of other amino acids

[Reactions]
* L-Selenocysteine => L-Alanine + Hydrogen selenide. L-Selenocysteine + Reduced acceptor <=> Hydrogen selenide + L-Alanine + Acceptor (R03599, EC 4.4.1.16). Catalysed by cysteine desulfurase / selenocysteine lyase: B5P37_08525.
* L-Selenocysteine => L-Selenocystathionine. O-Phosphorylhomoserine + L-Selenocysteine <=> L-Selenocystathionine + Orthophosphate (R04944, EC 2.5.1.48). Catalysed by cystathionine gamma-synthase: B5P37_06070.
* L-Selenocystathionine => Selenohomocysteine. L-Selenocystathionine + H2O <=> Selenohomocysteine + Ammonia + Pyruvate (R04941, EC 4.4.1.13). Catalysed by cysteine-S-conjugate beta-lyase: B5P37_06065.
* Selenohomocysteine => L-Selenomethionine. Selenohomocysteine + 5-Methyltetrahydropteroyltri-L-glutamate <=> L-Selenomethionine + Tetrahydropteroyltri-L-glutamate (R09365, EC 2.1.1.13, 2.1.1.14). Catalysed by 5-methyltetrahydropteroyltriglutamate--homocysteine methyltransferase: B5P37_06055; methionine synthase / methylenetetrahydrofolate reductase (NADH): B5P37_06060.
* L-Selenomethionine => Selenomethionyl-tRNA(Met). ATP + L-Selenomethionine + tRNA(Met) <=> AMP + Diphosphate + Selenomethionyl-tRNA(Met) (R04773, EC 6.1.1.10). Catalysed by methionyl-tRNA synthetase: B5P37_06750.
* L-Selenocysteine => L-Selenocystathionine. O-Succinyl-L-homoserine + L-Selenocysteine <=> L-Selenocystathionine + Succinate (R04946, EC 2.5.1.48). Catalysed by cystathionine gamma-synthase: B5P37_06070.
* Selenite => Hydrogen selenide. Hydrogen selenide + 3 NADP+ + 3 H2O <=> Selenite + 3 NADPH + 5 H+ (R03596, EC 1.8.1.9). Catalysed by thioredoxin reductase (NADPH): B5P37_08210.
* Methylselenic acid => Methaneselenol. 2 NADPH + 2 H+ + Methylselenic acid <=> 2 NADP+ + 2 H2O + Methaneselenol (R09372, EC 1.8.1.9). Catalysed by thioredoxin reductase (NADPH): B5P37_08210.
